Organism: Mus musculus (translated from human by orthology)
Evidence: text mining, prediction, high-throughput screens or automatic expansion of pathway diagrams; not curated as such by hand

Text-mined or predicted regulation:
- Transcription factors without a cited paper, each regulates transcription of [this gene product]: Bcl11a, Ctbp2, Ep300, Hdac2, Max, Nanog, Pou5f1, Rad21, Sp1, Tcf12 [ENCODE-distal]; Cebpa, Ctcf, Ets1, Fos, Foxa1, Gata2, Gata3, Hnf4a, Mitf, Sox2, Stat1 [PAZAR, DoRothEA confidence D]; Clock, Hif1a [ReMap, DoRothEA confidence D]

Target: Atp13a4
Identifier: S4R234